A KEGG organism pathway
Organism: Guillardia theta (Eukaryotes > Protists > other Eukaryota > Cryptomonads)
Projected from a reference pathway through KEGG orthologs, so not all of it need apply to this organism.

Interactions and regulation (reference wiring, genes placed by orthology):
Key: -> activation, -| inhibition, => induced expression, =| repressed expression, --- binding, -+- dissociation, ..> indirect effect, -/- lost interaction, ... state change.
GUITHDRAFT_98731 [RAC1] -> GUITHDRAFT_166560 [ACTB_G1] (indirect effect)

Genes:
GUITHDRAFT_166560: hypothetical protein [K05692]
GUITHDRAFT_98731: hypothetical protein [K04392]
GUITHDRAFT_138504: hypothetical protein [K07203; EC 2.7.11.1]

The pathway described above: Integrin signaling - Guillardia theta
KEGG pathway gtt04518
